# Benzoate degradation - Paucimonas lemoignei
KEGG pathway plg00362
Organism: Paucimonas lemoignei (Prokaryotes > Bacteria > Betaproteobacteria > Paucimonas)
Derived from the reference map by orthology, which does not show that the pathway is active here.
Class: Metabolism > Xenobiotics biodegradation and metabolism

Catechol ortho-cleavage, catechol => 3-oxoadipate (module M00568, complete in this genome)
(1) Catechol => cis,cis-Muconate. Catechol + Oxygen <=> cis,cis-Muconate (R00817, EC 1.13.11.1). Catalysed by catechol 1,2-dioxygenase: catA (NCTC10937_02989).
(2) cis,cis-Muconate <=> (S)-5-Oxo-2,5-dihydrofuran-2-acetate (R06989, EC 5.5.1.1). Catalysed by muconate cycloisomerase: catB (NCTC10937_02987).
(3) (S)-5-Oxo-2,5-dihydrofuran-2-acetate <=> 2-Oxo-2,3-dihydrofuran-5-acetate (R06990, EC 5.3.3.4). Catalysed by muconolactone D-isomerase: catC (NCTC10937_02988).
(4) 2-Oxo-2,3-dihydrofuran-5-acetate => 3-Oxoadipate. 2-Oxo-2,3-dihydrofuran-5-acetate + H2O <=> 3-Oxoadipate (R02991, EC 3.1.1.24). Catalysed by 3-oxoadipate enol-lactonase: pcaD (NCTC10937_02990), catD_1 (NCTC10937_03372), catD1 (NCTC10937_04141).

Further reactions
* Cyclohexane-1-carboxylate => trans-4-Hydroxycyclohexanecarboxylate. Cyclohexane-1-carboxylate + 2 Reduced ferredoxin + Oxygen + 2 H+ <=> trans-4-Hydroxycyclohexanecarboxylate + 2 Oxidized ferredoxin + H2O (R13327, EC 1.14.15.40). Catalysed by ferredoxin, 2Fe-2S: fdx_2 (NCTC10937_01357).
* 3-Oxoadipyl-CoA => Succinyl-CoA + Acetyl-CoA. Succinyl-CoA + Acetyl-CoA <=> CoA + 3-Oxoadipyl-CoA (R00829, EC 2.3.1.16, 2.3.1.174). Catalysed by acetyl-CoA acyltransferase: fadA_2 (NCTC10937_01945); 3-oxoadipyl-CoA thiolase: pcaF (NCTC10937_01259).
* 3,4-Dihydroxybenzoate => 3-Carboxy-cis,cis-muconate. 3,4-Dihydroxybenzoate + Oxygen <=> 3-Carboxy-cis,cis-muconate (R01631, EC 1.13.11.3). Catalysed by protocatechuate 3,4-dioxygenase, alpha subunit: pcaG (NCTC10937_03375); protocatechuate 3,4-dioxygenase, beta subunit: pcaH (NCTC10937_03376).
* 3-Carboxy-cis,cis-muconate => 2-Carboxy-2,5-dihydro-5-oxofuran-2-acetate. 2-Carboxy-2,5-dihydro-5-oxofuran-2-acetate <=> 3-Carboxy-cis,cis-muconate (R03307, EC 5.5.1.2). Catalysed by 3-carboxy-cis,cis-muconate cycloisomerase: pcaB (NCTC10937_03373).
* 2-Carboxy-2,5-dihydro-5-oxofuran-2-acetate <=> 2-Oxo-2,3-dihydrofuran-5-acetate. 2-Carboxy-2,5-dihydro-5-oxofuran-2-acetate <=> 2-Oxo-2,3-dihydrofuran-5-acetate + CO2 (R03470, EC 4.1.1.44). Catalysed by 4-carboxymuconolactone decarboxylase: NCTC10937_03039, NCTC10937_03071, NCTC10937_03371.
* Parapyruvate => Pyruvate. Parapyruvate <=> 2 Pyruvate (R00008, EC 4.1.3.17). Catalysed by 4-hydroxy-4-methyl-2-oxoglutarate aldolase: proA_2 (NCTC10937_02673), proA_4 (NCTC10937_03172).
* 4-Hydroxybenzoate <=> 3,4-Dihydroxybenzoate. 4-Hydroxybenzoate + Oxygen + NADPH + H+ <=> 3,4-Dihydroxybenzoate + NADP+ + H2O (R01298, EC 1.14.13.2). Catalysed by p-hydroxybenzoate 3-monooxygenase: pobA (NCTC10937_03379).
* 4-Hydroxybenzoyl-CoA => 4-Hydroxybenzoate. 4-Hydroxybenzoyl-CoA + H2O <=> 4-Hydroxybenzoate + CoA (R01301, EC 3.1.2.23). Catalysed by 4-hydroxybenzoyl-CoA thioesterase: ybgC (NCTC10937_01537).
* 3-Hydroxypimeloyl-CoA => 3-Oxopimeloyl-CoA. 3-Hydroxypimeloyl-CoA + NAD+ <=> 3-Oxopimeloyl-CoA + NADH + H+ (R05305, EC 1.1.1.35). Catalysed by 3-hydroxyacyl-CoA dehydrogenase / enoyl-CoA hydratase / 3-hydroxybutyryl-CoA epimerase: fadJ (NCTC10937_01854); 3-hydroxyacyl-CoA dehydrogenase / enoyl-CoA hydratase / 3-hydroxybutyryl-CoA epimerase / enoyl-CoA isomerase: fadB (NCTC10937_01944).
* 3-Oxopimeloyl-CoA => Glutaryl-CoA. 3-Oxopimeloyl-CoA + CoA <=> Glutaryl-CoA + Acetyl-CoA (R05586, EC 2.3.1.16). Catalysed by acetyl-CoA acyltransferase: fadA_2.
* Glutaryl-CoA => Crotonoyl-CoA. Glutaryl-CoA + Electron-transferring flavoprotein <=> Crotonoyl-CoA + Reduced electron-transferring flavoprotein + CO2 (R02488, EC 1.3.8.6). Catalysed by glutaryl-CoA dehydrogenase: mmgC1 (NCTC10937_05144).
* Crotonoyl-CoA => (S)-3-Hydroxybutanoyl-CoA. (S)-3-Hydroxybutanoyl-CoA <=> Crotonoyl-CoA + H2O (R03026, EC 4.2.1.17). Catalysed by enoyl-CoA hydratase: echA8_2 (NCTC10937_02799); 3-hydroxyacyl-CoA dehydrogenase / enoyl-CoA hydratase / 3-hydroxybutyryl-CoA epimerase: fadJ; 3-hydroxyacyl-CoA dehydrogenase / enoyl-CoA hydratase / 3-hydroxybutyryl-CoA epimerase / enoyl-CoA isomerase: fadB.
* Acetoacetyl-CoA => Acetyl-CoA. 2 Acetyl-CoA <=> CoA + Acetoacetyl-CoA (R00238, EC 2.3.1.16, 2.3.1.9). Catalysed by acetyl-CoA C-acetyltransferase: fadA_1 (NCTC10937_01853), thlA_1 (NCTC10937_02800), thlA_2 (NCTC10937_04504), fadI (NCTC10937_04740); acetyl-CoA acyltransferase: fadA_2.
* 4-Carboxy-4-hydroxy-2-oxoadipate <=> Oxaloacetate + Pyruvate (R00350, EC 4.1.3.17). Catalysed by 4-hydroxy-4-methyl-2-oxoglutarate aldolase: proA_2, proA_4.
* (1E)-4-Oxobut-1-ene-1,2,4-tricarboxylate <=> (1E,3E)-4-Hydroxybuta-1,3-diene-1,2,4-tricarboxylate (R07839, EC 5.3.2.8). Catalysed by 4-oxalomesaconate tautomerase: mii_2 (NCTC10937_01989).

Modules complete in this genome
* Catechol ortho-cleavage, catechol => 3-oxoadipate (M00568)
